Organism: Micromonospora narathiwatensis. Proteins placed by automatic annotation (unreviewed entries).

Member: glycerol-3-phosphate dehydrogenase [NAD(P)(+)] (EC 1.1.1.94); glycerol-3-phosphate dehydrogenase (NAD(+)) (EC 1.1.1.8). Genes: gpsA (GA0070621_0136, A0A1A8Z0U7)
  sn-glycerol 3-phosphate + NAD(+) = dihydroxyacetone phosphate + NADH + H(+) [RHEA:11092]
  sn-glycerol 3-phosphate + NADP(+) = dihydroxyacetone phosphate + NADPH + H(+) [RHEA:11096]

Pathway: glycerophospholipid metabolism (membrane lipid metabolism) in Micromonospora narathiwatensis.
